AGORA2 Serratia marcescens UCI88: Tryptophan metabolism
Organism: Serratia marcescens UCI88
12 reactions and 15 genes.

1. Acetyl Coenzyme A C-Acetyltransferase, EC 2.3.1.9
   2 Acetyl-CoA <=> Acetoacetyl-CoA + CoA  (cytosol)
   Genes: (Serratia_marcescens_UCI88__.RAST.CDS.512 or Serratia_marcescens_UCI88__.RAST.CDS.238 or Serratia_marcescens_UCI88__.RAST.CDS.3516) or (Serratia_marcescens_UCI88__.RAST.CDS.3203 or Serratia_marcescens_UCI88__.RAST.CDS.1784 or Serratia_marcescens_UCI88__.RAST.CDS.512 or Serratia_marcescens_UCI88__.RAST.CDS.238 or Serratia_marcescens_UCI88__.RAST.CDS.3159 or Serratia_marcescens_UCI88__.RAST.CDS.3516)

2. anthranilate synthase, EC 4.1.3.27
   chorismate + L-glutamine => anthranilate + L-glutamate + H+ + Pyruvate  (cytosol)
   Genes: Serratia_marcescens_UCI88__.RAST.CDS.2691 and Serratia_marcescens_UCI88__.RAST.CDS.2690

3. anthranilate phosphoribosyltransferase, EC 2.4.2.18
   anthranilate + 5-Phospho-alpha-D-ribose 1-diphosphate => Diphosphate + N-(5-Phospho-D-ribosyl)anthranilate  (cytosol)
   Genes: Serratia_marcescens_UCI88__.RAST.CDS.2692

4. phosphoribosylanthranilate isomerase, EC 5.3.1.24
   N-(5-Phospho-D-ribosyl)anthranilate <=> 1-(2-Carboxyphenylamino)-1-deoxy-D-ribulose 5-phosphate  (cytosol)
   Genes: Serratia_marcescens_UCI88__.RAST.CDS.2693

5. indole-3-glycerol-phosphate synthase, EC 4.1.1.48
   1-(2-Carboxyphenylamino)-1-deoxy-D-ribulose 5-phosphate + H+ => C-(3-Indolyl)-glycerol 3-phosphate + CO2 + H2O  (cytosol)
   Genes: Serratia_marcescens_UCI88__.RAST.CDS.2693

6. tryptophan synthase (indoleglycerol phosphate), EC 4.2.1.20
   C-(3-Indolyl)-glycerol 3-phosphate + L-serine => Glyceraldehyde 3-phosphate + H2O + L-tryptophan  (cytosol)
   Genes: Serratia_marcescens_UCI88__.RAST.CDS.2695 and Serratia_marcescens_UCI88__.RAST.CDS.2694

7. (1S,2R)-1-C-(indol-3-yl)glycerol 3-phosphate, EC 4.2.1.20
   C-(3-Indolyl)-glycerol 3-phosphate <=> Glyceraldehyde 3-phosphate + Indole  (cytosol)
   Genes: Serratia_marcescens_UCI88__.RAST.CDS.2694 and Serratia_marcescens_UCI88__.RAST.CDS.2695

8. tryptophan synthase (indole), EC 4.2.1.122, 4.2.1.20
   Indole + L-serine => H2O + L-tryptophan  (cytosol)
   Genes: Serratia_marcescens_UCI88__.RAST.CDS.2694 and Serratia_marcescens_UCI88__.RAST.CDS.2695

9. L-Tryptophan Decarboxy-Lyase, EC 4.1.1.28
   H+ + L-tryptophan => CO2 + Tryptamine  (cytosol)
   Genes: Serratia_marcescens_UCI88__.RAST.CDS.3126

10. Tryptophanase (L-tryptophan) irreversible
   H2O + L-tryptophan => Indole + Ammonium + Pyruvate  (cytosol)

11. L-Tryptophan:Oxygen 2, 3-Oxidoreductase (Decyclizing), EC 1.13.11.11, 1.13.11.52
   O2 + L-tryptophan => N-formyl-L-kynurenine  (cytosol)
   Genes: Serratia_marcescens_UCI88__.RAST.CDS.3090 or Serratia_marcescens_UCI88__.RAST.CDS.1071

12. anthranilate synthase 2, EC 4.1.3.27
   chorismate + Ammonium => anthranilate + H2O + H+ + Pyruvate  (cytosol)
   Genes: Serratia_marcescens_UCI88__.RAST.CDS.2690 and Serratia_marcescens_UCI88__.RAST.CDS.2691